Protein translocation > endoplasmic reticulum > co-translational insertion system > SRP (signal recognition particle) complex > component SRP9
Hordeum vulgare, MapMan bin assignment (PLAZA 5.0)

Identifier: 23.3.1.1.3
Parent bin: Protein translocation > endoplasmic reticulum > co-translational insertion system > SRP (signal recognition particle) complex

Genes assigned to this bin (1):
- Horvu_MOREX_7H01G239700
